L-kynurenine degradation in Herpetotheres cachinnans

Class: Amino-acid degradation. Proteins placed by automatic annotation (unreviewed entries).

Sub-pathway: kynurenate from L-kynurenine
Step 1 of 2: kynurenine--oxoglutarate transaminase (EC 2.6.1.7); cysteine-S-conjugate beta-lyase (EC 4.4.1.13); kynurenine--glyoxylate transaminase (EC 2.6.1.63). Genes: Kyat3 (HERCAC_R02454, A0A7L0GJW4)
  L-kynurenine + 2-oxoglutarate = kynurenate + L-glutamate + H2O [RHEA:65560]
  an S-substituted L-cysteine + H2O = a thiol + pyruvate + NH4(+) [RHEA:18121]
  L-kynurenine + glyoxylate = kynurenate + glycine + H2O [RHEA:65896]
  3-hydroxy-L-kynurenine + glyoxylate = xanthurenate + glycine + H2O [RHEA:65900]
